One carbon pool by folate in Burkholderia multivorans (strain ATCC 17616 / 249)
Subsystem of Path2Models BMID000000142843, a genome-scale metabolic model of Burkholderia multivorans (strain ATCC 17616 / 249). It holds 25 reactions and 29 genes.
The model assigns no subsystems; reactions are grouped by the KEGG pathway of their KEGG reaction, so a group may be only a fragment of its pathway. Arrows are two-way because the pipeline did not curate directions.

1. 5,10-Methylenetetrahydrofolate:dUMP C-methyltransferase, EC 2.1.1.45
   (6R)-5,10-methylenetetrahydrofolate + dUMP ⇌ dTMP + dihydrofolate(2-)  (intracellular)
   Genes: BMULJ_01021 or MetaCyc_GIYO_1021_MONOMER
   KEGG R02101

2. 5,6,7,8-tetrahydrofolate:NAD+ oxidoreductase, EC 1.5.1.3
   H(+) + NADH(2-) + dihydrofolate(2-) ⇌ (6S)-5,6,7,8-tetrahydrofolate + NAD(+)  (intracellular)
   Genes: BMULJ_01018
   KEGG R00936

3. dihydrofolate:NAD+ oxidoreductase, EC 1.5.1.3
   H(+) + NADH(2-) + folate ⇌ dihydrofolate(2-) + NAD(+)  (intracellular)
   Genes: BMULJ_01018
   KEGG R02235

4. 5,6,7,8-tetrahydrofolate:NADP+ oxidoreductase, EC 1.5.1.3
   H(+) + dihydrofolate(2-) + NADPH ⇌ NADP(+) + (6S)-5,6,7,8-tetrahydrofolate  (intracellular)
   Genes: BMULJ_01018 or MetaCyc_GIYO_1018_MONOMER
   KEGG R00939

5. dihydrofolate:NADP+ oxidoreductase, EC 1.5.1.3
   H(+) + NADPH + folate ⇌ dihydrofolate(2-) + NADP(+)  (intracellular)
   Genes: BMULJ_01018
   KEGG R02236

6. 5-methyltetrahydrofolate:NADP+ oxidoreductase, EC 1.5.1.20, 1.7.99.5
   H(+) + (6R)-5,10-methylenetetrahydrofolate + NADPH ⇌ 5-methyltetrahydrofolate(2-) + NADP(+)  (intracellular)
   Genes: BMULJ_03082
   KEGG R01224

7. 5-Methyltetrahydrofolate:L-homocysteine S-methyltransferase, EC 2.1.1.13, 2.1.1.14
   L-methionine zwitterion + (6S)-5,6,7,8-tetrahydrofolate ⇌ homocysteine zwitterion + 5-methyltetrahydrofolate(2-)  (intracellular)
   Genes: BMULJ_02866 or BMULJ_02867 or BMULJ_05082 or MetaCyc_GIYO_2864_MONOMER or MetaCyc_GIYO_2865_MONOMER
   KEGG R00946

8. 5-methyltetrahydrofolate:NAD+ oxidoreductase, EC 1.5.1.20
   H(+) + NADH(2-) + (6R)-5,10-methylenetetrahydrofolate ⇌ 5-methyltetrahydrofolate(2-) + NAD(+)  (intracellular)
   Genes: BMULJ_03082 or MetaCyc_GIYO_3080_MONOMER
   KEGG R07168

9. 5-methyltetrahydrofolate:ferredoxin oxidoreductase, EC 1.5.7.1
   2 H(+) + 2 reduced ferredoxin + (6R)-5,10-methylenetetrahydrofolate ⇌ 2 oxidized ferredoxin + 5-methyltetrahydrofolate(2-)  (intracellular)
   Genes: BMULJ_03082
   KEGG R01217

10. Trimethylsulfonium:tetrahydrofolate N-methyltransferase, EC 2.1.1.19
   H(+) + 5-methyltetrahydrofolate(2-) + dimethyl sulfide ⇌ trimethylsulfonium + (6S)-5,6,7,8-tetrahydrofolate  (intracellular)
   KEGG R02573

11. 10-Formyltetrahydrofolate:5'-phosphoribosylglycinamide formyltransferase, EC 2.1.2.2
   H(+) + N(2)-formyl-N(1)-(5-phospho-D-ribosyl)glycinamide(2-) + (6S)-5,6,7,8-tetrahydrofolate ⇌ 10-formyltetrahydrofolate(2-) + N(1)-(5-phospho-D-ribosyl)glycinamide(1-)  (intracellular)
   Genes: BMULJ_02306 or BMULJ_02475 or BMULJ_00545 or MetaCyc_GIYO_2473_MONOMER
   KEGG R04325

12. 10-Formyltetrahydrofolate:5'-phosphoribosyl-5-amino-4-imidazolecarboxamide formyltransferase, EC 2.1.2.3
   10-formyltetrahydrofolate(2-) + 5-amino-1-(5-phospho-D-ribosyl)imidazole-4-carboxamide(2-) ⇌ 5-formamido-1-(5-phospho-D-ribosyl)imidazole-4-carboxamide(2-) + (6S)-5,6,7,8-tetrahydrofolate  (intracellular)
   Genes: BMULJ_00545 or BMULJ_02306 or BMULJ_02475 or MetaCyc_GIYO_545_MONOMER
   KEGG R04560

13. 5,10-Methylenetetrahydrofolate:glycine hydroxymethyltransferase, EC 2.1.2.1
   (6R)-5,10-methylenetetrahydrofolate + H2O + glycine ⇌ L-serine + (6S)-5,6,7,8-tetrahydrofolate  (intracellular)
   Genes: BMULJ_00657 or BMULJ_04971 or BMULJ_03122 or MetaCyc_GIYO_4968_MONOMER or MetaCyc_GIYO_657_MONOMER
   KEGG R00945

14. S-aminomethyldihydrolipoylprotein:(6S)-tetrahydrofolate aminomethyltransferase (ammonia-forming), EC 2.1.2.10
   NH4(+) + dihydrolipoylprotein + (6R)-5,10-methylenetetrahydrofolate ⇌ (6S)-5,6,7,8-tetrahydrofolate + S(8)-aminomethyldihydrolipoylprotein  (intracellular)
   Genes: BMULJ_03122 or BMULJ_00657 or BMULJ_04971
   KEGG R04125

15. 10-Formyltetrahydrofolate amidohydrolase, EC 3.5.1.10
   H2O + 10-formyltetrahydrofolate(2-) ⇌ H(+) + formate + (6S)-5,6,7,8-tetrahydrofolate  (intracellular)
   Genes: BMULJ_02725 or BMULJ_04952 or MetaCyc_GIYO_4949_MONOMER or MetaCyc_GIYO_2723_MONOMER
   KEGG R00944

16. Formate:tetrahydrofolate ligase (ADP-forming), EC 3.5.4.9, 6.3.4.3
   ATP + formate + (6S)-5,6,7,8-tetrahydrofolate ⇌ 10-formyltetrahydrofolate(2-) + ADP + phosphate  (intracellular)
   Genes: BMULJ_00545 or BMULJ_02306 or BMULJ_02475 or MetaCyc_GIYO_2122_MONOMER
   KEGG R00943

17. 5,10-Methenyltetrahydrofolate 5-hydrolase (decyclizing), EC 3.5.4.9, 6.3.4.3
   H2O + (6R)-5,10-methenyltetrahydrofolate ⇌ H(+) + 10-formyltetrahydrofolate(2-)  (intracellular)
   Genes: BMULJ_02124 or MetaCyc_GIYO_2122_MONOMER
   KEGG R01655

18. 10-Formyltetrahydrofolate:L-methionyl-tRNA N-formyltransferase, EC 2.1.2.9
   (6S)-5,6,7,8-tetrahydrofolate + N-formylmethionyl-tRNA(fMet) ⇌ 10-formyltetrahydrofolate(2-) + Met-tRNA(Met)  (intracellular)
   Genes: BMULJ_00107 or BMULJ_01831
   KEGG R03940

19. R04326, EC 2.1.2.2
   H2O + N(1)-(5-phospho-D-ribosyl)glycinamide(1-) + (6R)-5,10-methenyltetrahydrofolate ⇌ 2 H(+) + N(2)-formyl-N(1)-(5-phospho-D-ribosyl)glycinamide(2-) + (6S)-5,6,7,8-tetrahydrofolate  (intracellular)
   Genes: BMULJ_02306 or BMULJ_02475
   KEGG R04326

20. 5,6,7,8-tetrahydrofolate:NAD+ oxidoreductase, EC 1.5.1.3
   2 H(+) + 2 NADH(2-) + folate ⇌ (6S)-5,6,7,8-tetrahydrofolate + 2 NAD(+)  (intracellular)
   Genes: BMULJ_01018
   KEGG R00937

21. 5,10-methylenetetrahydrofolate:NAD+ oxidoreductase, EC 1.5.1.15, 1.5.1.5
   (6R)-5,10-methylenetetrahydrofolate + NAD(+) ⇌ NADH(2-) + (6R)-5,10-methenyltetrahydrofolate  (intracellular)
   Genes: BMULJ_02124 or MetaCyc_GIYO_2122_MONOMER
   KEGG R01218

22. 5,10-methylenetetrahydrofolate:NADP+ oxidoreductase, EC 1.5.1.5
   (6R)-5,10-methylenetetrahydrofolate + NADP(+) ⇌ (6R)-5,10-methenyltetrahydrofolate + NADPH  (intracellular)
   Genes: BMULJ_02124 or MetaCyc_GIYO_2122_MONOMER
   KEGG R01220

23. S-Aminomethyldihydrolipoylprotein:(6S)-tetrahydrofolate aminomethyltransferase (ammonia-forming), EC 2.1.2.10
   H2O + (6R)-5,10-methenyltetrahydrofolate ⇌ H(+) + 5-Formyltetrahydrofolate  (intracellular)
   Genes: BMULJ_03122
   KEGG R02300

24. 5,6,7,8-tetrahydrofolate:NADP+ oxidoreductase, EC 1.5.1.3
   2 H(+) + 2 NADPH + folate ⇌ 2 NADP(+) + (6S)-5,6,7,8-tetrahydrofolate  (intracellular)
   Genes: BMULJ_01018
   KEGG R00940

25. 5,10-Methylenetetrahydrofolate:D-alanine 2-hydroxymethyltransferase, EC 2.1.2.7
   D-alanine zwitterion + (6R)-5,10-methylenetetrahydrofolate + H2O ⇌ 2-methylserine zwitterion + (6S)-5,6,7,8-tetrahydrofolate  (intracellular)
   Genes: BMULJ_00657 or BMULJ_03122 or BMULJ_04971
   KEGG R01225